Abscisic acid biosynthesis

Organism: Eragrostis tef
Source: Plant Reactome R-ETE-1119374; GO: abscisic acid biosynthetic process (GO:0009688)

Inferred computationally, by protein orthology, from the curated rice pathway; names of forms and residue numbers follow that pathway's proteins.

Part of: ABA biosynthesis and mediated signaling; Abscisic acid homeostasis

Steps in order:

Step 1. 9-cis-epoxycarotenoid dioxygenase
Reaction: 9'-cis-neoxanthin [plastid] + O2 [plastid] -> C25-allenic-apo-aldehyde [plastid] + xanthoxin [cytosol]
Catalysed by: 9-cis-epoxycarotenoid dioxygenase [plastid], 9-cis-epoxycarotenoid dioxygenase activity (EC 1.13.11.51)
Where:
  C25-allenic-apo-aldehyde = (3S,5R,6R)-3,5-dihydroxy-6,7-didehydro-5,6-dihydro-12'-apo-beta-caroten-12'-al
  xanthoxin = 2-cis,4-trans-xanthoxin
  9-cis-epoxycarotenoid dioxygenase = any of Homologues of 9-cis-epoxycarotenoid dioxygenase (LOC_Os03g44380), Homologues of 9-cis-epoxycarotenoid dioxygenase (LOC_Os07g05940), Homologues of 9-cis-epoxycarotenoid dioxygenase (LOC_Os12g42280)
  Homologues of 9-cis-epoxycarotenoid dioxygenase (LOC_Os03g44380) = any of Et_4A_035352, Et_4B_039519
  Homologues of 9-cis-epoxycarotenoid dioxygenase (LOC_Os07g05940) = any of Et_5A_042657, Et_5B_045410
  Homologues of 9-cis-epoxycarotenoid dioxygenase (LOC_Os12g42280) = any of Et_10B_004121, Et_10A_001989
Next: step 2

Step 2. Xanthoxin dehydrogenase
Reaction: NAD+ + xanthoxin -> H+ + NADH + abscisic aldehyde
Takes place in: cytosol
Catalysed by: Et_4B_036517, oxidoreductase activity (EC 1)
Next: step 3

Step 3. Abscisic-aldehyde oxidase
Reaction: H2O + O2 + abscisic aldehyde -> ABA + H2O2
Takes place in: cytosol
Catalysed by: Homologues of abscisic aldehyde oxidase (LOC_Os07g18120 ), aldehyde oxidase activity (EC 1.2.3.1)
Where:
  ABA = (+)-abscisate
  Homologues of abscisic aldehyde oxidase (LOC_Os07g18120 ) = any of Et_5A_041010, Et_5B_043714, Et_5B_043718

Participating genes (10): Et_10A_001989, Et_10B_004121, Et_4A_035352, Et_4B_036517, Et_4B_039519, Et_5A_041010, Et_5A_042657, Et_5B_043714, Et_5B_043718, Et_5B_045410